AMP biosynthesis via salvage pathway in Agarivorans albus MKT 106

Class: Purine metabolism. Proteins placed by automatic annotation (unreviewed entries).

Sub-pathway: AMP from ADP
Step 1 of 1: adenylate kinase (EC 2.7.4.3). Genes: adk (AALB_1355, R9PIV0)
  AMP + ATP = 2 ADP [RHEA:12973]

Sub-pathway: AMP from adenine
Step 1 of 1: adenine phosphoribosyltransferase (EC 2.4.2.7). Genes: apt (AALB_1452, R9PJ47)
  AMP + diphosphate = 5-phospho-alpha-D-ribose 1-diphosphate + adenine [RHEA:16609]
